One subsystem of Flavobacterium_frigidarium_A8_bc54_testmultiplegenomes (TheMEMOLab/SalmonMicrobialGenomeAtlas_SMGA), a genome-scale metabolic model of Flavobacterium frigidarium: 12 reactions and 24 genes.
The model file names no subsystems; reactions are grouped by the subsystem or pathway that their identifiers have in BiGG, VMH, KEGG or MetaCyc, so a group may be only a fragment of its pathway.

reaction | equation | compartment | EC | gene rule | PMID
2R 3S 3 methylmalate NAD plus oxidoreductase | CO2 + Nicotinamide adenine dinucleotide - reduced + 2-Oxobutanoate <=> Nicotinamide adenine dinucleotide + D-erythro-3-Methylmalate | cytosol | 1.1.1.85 | Flavobacterium_frigidarium_A8_bc54__testmultiplegenomes.RAST.CDS.3142 or Flavobacterium_frigidarium_A8_bc54__testmultiplegenomes.RAST.CDS.3143 or Flavobacterium_frigidarium_A8_bc54__testmultiplegenomes.RAST.CDS.3144 or Flavobacterium_frigidarium_A8_bc54__testmultiplegenomes.RAST.CDS.1281 | -
acetyl CoA 3 methyl 2 oxobutanoate C acetyltransferase thioester hydrolysing carboxymethyl forming | H2O + Acetyl-CoA + 3-Methyl-2-oxobutanoate => H+ + Coenzyme A + 3-Carboxy-3-hydroxy-4-methylpentanoate | cytosol | 2.3.3.13, 4.1.3.12 | Flavobacterium_frigidarium_A8_bc54__testmultiplegenomes.RAST.CDS.3146 or Flavobacterium_frigidarium_A8_bc54__testmultiplegenomes.RAST.CDS.3145 | -
2 Isopropylmalate hydro lyase | 3-Carboxy-3-hydroxy-4-methylpentanoate <=> H2O + 2-Isopropylmaleate | cytosol | 4.2.1.33 | (Flavobacterium_frigidarium_A8_bc54__testmultiplegenomes.RAST.CDS.1287 or Flavobacterium_frigidarium_A8_bc54__testmultiplegenomes.RAST.CDS.1286 or Flavobacterium_frigidarium_A8_bc54__testmultiplegenomes.RAST.CDS.1288) or ((Flavobacterium_frigidarium_A8_bc54__testmultiplegenomes.RAST.CDS.1292 or Flavobacterium_frigidarium_A8_bc54__testmultiplegenomes.RAST.CDS.1291 or Flavobacterium_frigidarium_A8_bc54__testmultiplegenomes.RAST.CDS.1290) and (Flavobacterium_frigidarium_A8_bc54__testmultiplegenomes.RAST.CDS.1286 or Flavobacterium_frigidarium_A8_bc54__testmultiplegenomes.RAST.CDS.1287 or Flavobacterium_frigidarium_A8_bc54__testmultiplegenomes.RAST.CDS.1288)) or (Flavobacterium_frigidarium_A8_bc54__testmultiplegenomes.RAST.CDS.1291 or Flavobacterium_frigidarium_A8_bc54__testmultiplegenomes.RAST.CDS.1290 or Flavobacterium_frigidarium_A8_bc54__testmultiplegenomes.RAST.CDS.1292) | -
3 Isopropylmalate hydro lyase | 3-Carboxy-2-hydroxy-4-methylpentanoate <=> H2O + 2-Isopropylmaleate | cytosol | 4.2.1.33 | (Flavobacterium_frigidarium_A8_bc54__testmultiplegenomes.RAST.CDS.1288 or Flavobacterium_frigidarium_A8_bc54__testmultiplegenomes.RAST.CDS.1287 or Flavobacterium_frigidarium_A8_bc54__testmultiplegenomes.RAST.CDS.1286) or ((Flavobacterium_frigidarium_A8_bc54__testmultiplegenomes.RAST.CDS.1292 or Flavobacterium_frigidarium_A8_bc54__testmultiplegenomes.RAST.CDS.1290 or Flavobacterium_frigidarium_A8_bc54__testmultiplegenomes.RAST.CDS.1291) and (Flavobacterium_frigidarium_A8_bc54__testmultiplegenomes.RAST.CDS.1287 or Flavobacterium_frigidarium_A8_bc54__testmultiplegenomes.RAST.CDS.1286 or Flavobacterium_frigidarium_A8_bc54__testmultiplegenomes.RAST.CDS.1288)) or (Flavobacterium_frigidarium_A8_bc54__testmultiplegenomes.RAST.CDS.1290 or Flavobacterium_frigidarium_A8_bc54__testmultiplegenomes.RAST.CDS.1291 or Flavobacterium_frigidarium_A8_bc54__testmultiplegenomes.RAST.CDS.1292) | -
L Isoleucine NAD plus oxidoreductasedeaminating | H2O + Nicotinamide adenine dinucleotide + L-Isoleucine <=> H+ + Ammonium + Nicotinamide adenine dinucleotide - reduced + (S)-3-Methyl-2-oxopentanoate | cytosol | 1.4.1.9 | Flavobacterium_frigidarium_A8_bc54__testmultiplegenomes.RAST.CDS.4311 | -
3 Isopropylmalate NAD plus oxidoreductase | Nicotinamide adenine dinucleotide + 3-Carboxy-2-hydroxy-4-methylpentanoate <=> H+ + Nicotinamide adenine dinucleotide - reduced + 3-Carboxy-4-methyl-2-oxopentanoate | cytosol | 1.1.1.85 | Flavobacterium_frigidarium_A8_bc54__testmultiplegenomes.RAST.CDS.3142 or Flavobacterium_frigidarium_A8_bc54__testmultiplegenomes.RAST.CDS.3144 or Flavobacterium_frigidarium_A8_bc54__testmultiplegenomes.RAST.CDS.3143 or Flavobacterium_frigidarium_A8_bc54__testmultiplegenomes.RAST.CDS.1281 | -
R01652 | H+ + 3-Carboxy-4-methyl-2-oxopentanoate => CO2 + 4-Methyl-2-oxopentanoate | cytosol | - | unknown gene | -
2 3 Dihydroxy 3 methylbutanoate NADP plus oxidoreductase isomerizing | Nicotinamide adenine dinucleotide phosphate + (R)-2,3-Dihydroxy-3-methylbutanoate <=> H+ + Nicotinamide adenine dinucleotide phosphate - reduced + 2-Oxo-3-hydroxyisovalerate | cytosol | 1.1.1.86 | Flavobacterium_frigidarium_A8_bc54__testmultiplegenomes.RAST.CDS.3134 or Flavobacterium_frigidarium_A8_bc54__testmultiplegenomes.RAST.CDS.3133 or Flavobacterium_frigidarium_A8_bc54__testmultiplegenomes.RAST.CDS.3135 | -
2 3 Dihydroxy 3 methylpentanoate NADP plus oxidoreductase isomerizing | Nicotinamide adenine dinucleotide phosphate + (R)-2,3-Dihydroxy-3-methylpentanoate <=> H+ + Nicotinamide adenine dinucleotide phosphate - reduced + (R)-3-Hydroxy-3-methyl-2-oxopentanoate | cytosol | 1.1.1.86 | Flavobacterium_frigidarium_A8_bc54__testmultiplegenomes.RAST.CDS.3135 or Flavobacterium_frigidarium_A8_bc54__testmultiplegenomes.RAST.CDS.3133 or Flavobacterium_frigidarium_A8_bc54__testmultiplegenomes.RAST.CDS.3134 | -
2 3 Dihydroxy 3 methylpentanoate hydro lyase | (R)-2,3-Dihydroxy-3-methylpentanoate => H2O + (S)-3-Methyl-2-oxopentanoate | cytosol | 4.2.1.9 | Flavobacterium_frigidarium_A8_bc54__testmultiplegenomes.RAST.CDS.3140 or Flavobacterium_frigidarium_A8_bc54__testmultiplegenomes.RAST.CDS.3141 | -
R07399 | H2O + Pyruvate + Acetyl-CoA => H+ + Coenzyme A + D-Citramalate | cytosol | 2.3.1.182 | Flavobacterium_frigidarium_A8_bc54__testmultiplegenomes.RAST.CDS.1283 or Flavobacterium_frigidarium_A8_bc54__testmultiplegenomes.RAST.CDS.1282 | -
pyruvate 2 oxobutanoate acetaldehydetransferase decarboxylating | H+ + Pyruvate + 2-Oxobutanoate => CO2 + (S)-2-Aceto-2-hydroxybutanoate | cytosol | 2.2.1.6 | (Flavobacterium_frigidarium_A8_bc54__testmultiplegenomes.RAST.CDS.3137 or Flavobacterium_frigidarium_A8_bc54__testmultiplegenomes.RAST.CDS.3138 or Flavobacterium_frigidarium_A8_bc54__testmultiplegenomes.RAST.CDS.3139) or Flavobacterium_frigidarium_A8_bc54__testmultiplegenomes.RAST.CDS.3136 | -

Genes: Flavobacterium_frigidarium_A8_bc54__testmultiplegenomes.RAST.CDS.3142, Flavobacterium_frigidarium_A8_bc54__testmultiplegenomes.RAST.CDS.3143, Flavobacterium_frigidarium_A8_bc54__testmultiplegenomes.RAST.CDS.3144, Flavobacterium_frigidarium_A8_bc54__testmultiplegenomes.RAST.CDS.1281, Flavobacterium_frigidarium_A8_bc54__testmultiplegenomes.RAST.CDS.3146, Flavobacterium_frigidarium_A8_bc54__testmultiplegenomes.RAST.CDS.3145, Flavobacterium_frigidarium_A8_bc54__testmultiplegenomes.RAST.CDS.4311, Flavobacterium_frigidarium_A8_bc54__testmultiplegenomes.RAST.CDS.1287, Flavobacterium_frigidarium_A8_bc54__testmultiplegenomes.RAST.CDS.1286, Flavobacterium_frigidarium_A8_bc54__testmultiplegenomes.RAST.CDS.1288, Flavobacterium_frigidarium_A8_bc54__testmultiplegenomes.RAST.CDS.1292, Flavobacterium_frigidarium_A8_bc54__testmultiplegenomes.RAST.CDS.1291, Flavobacterium_frigidarium_A8_bc54__testmultiplegenomes.RAST.CDS.1290, Flavobacterium_frigidarium_A8_bc54__testmultiplegenomes.RAST.CDS.3134, Flavobacterium_frigidarium_A8_bc54__testmultiplegenomes.RAST.CDS.3133, Flavobacterium_frigidarium_A8_bc54__testmultiplegenomes.RAST.CDS.3135, Flavobacterium_frigidarium_A8_bc54__testmultiplegenomes.RAST.CDS.3140, Flavobacterium_frigidarium_A8_bc54__testmultiplegenomes.RAST.CDS.3141, Flavobacterium_frigidarium_A8_bc54__testmultiplegenomes.RAST.CDS.1283, Flavobacterium_frigidarium_A8_bc54__testmultiplegenomes.RAST.CDS.1282, Flavobacterium_frigidarium_A8_bc54__testmultiplegenomes.RAST.CDS.3137, Flavobacterium_frigidarium_A8_bc54__testmultiplegenomes.RAST.CDS.3138, Flavobacterium_frigidarium_A8_bc54__testmultiplegenomes.RAST.CDS.3139, Flavobacterium_frigidarium_A8_bc54__testmultiplegenomes.RAST.CDS.3136

Subsystem: Valine, leucine and isoleucine biosynthesis